DUMP biosynthesis in Clostridium cellulovorans 743B

Class: Pyrimidine metabolism. Proteins placed by automatic annotation (unreviewed entries).

Sub-pathway: dUMP from dCTP (dUTP route)
Step 2 of 2: dUTP diphosphatase (EC 3.6.1.23). Genes: dut (Clocel_3684, D9SX51)
  dUTP + H2O = dUMP + diphosphate + H(+) [RHEA:10248]
